Molybdopterin biosynthesis in Caenorhabditis briggsae

Class: Cofactor biosynthesis. Proteins placed by automatic annotation (unreviewed entries).

Member: molybdopterin synthase (EC 2.8.1.12). Genes: nmrk-1 (CBG20281, A8XXG7)
  2 [molybdopterin-synthase sulfur-carrier protein]-C-terminal-Gly-aminoethanethioate + cyclic pyranopterin phosphate + H2O = molybdopterin + 2 [molybdopterin-synthase sulfur-carrier protein]-C-terminal Gly-Gly + 2 H(+) [RHEA:26333]
Member: molybdopterin molybdotransferase (EC 2.10.1.1); molybdopterin adenylyltransferase (EC 2.7.7.75). Genes: moc-1 (CBG01997, A8WRR7), lin-46 (CBG09490, A8X900)
  adenylyl-molybdopterin + molybdate = Mo-molybdopterin + AMP + H(+) [RHEA:35047]
  molybdopterin + ATP + H(+) = adenylyl-molybdopterin + diphosphate [RHEA:31331]
Member: cyclic pyranopterin monophosphate synthase (EC 4.6.1.17). Genes: moc-5 (CBG16084, A8XN50)
  (8S)-3',8-cyclo-7,8-dihydroguanosine 5'-triphosphate = cyclic pyranopterin phosphate + diphosphate [RHEA:49580]
